A KEGG organism pathway
Organism: Flavisolibacter ginsenosidimutans (Prokaryotes > Bacteria > Bacteroidota > Flavisolibacter)
Genes are placed on KEGG's reference pathway by orthology. The organism may not use every step.

Reactions:
* L-Aspartate => 4-Phospho-L-aspartate. ATP + L-Aspartate <=> ADP + 4-Phospho-L-aspartate (R00480, EC 2.7.2.4). Catalysed by aspartate kinase: FSB75_01490, FSB75_03485; bifunctional aspartokinase / homoserine dehydrogenase 1: thrA (FSB75_08375).
* Sulfate => Adenylyl sulfate. ATP + Sulfate <=> Diphosphate + Adenylyl sulfate (R00529, EC 2.7.7.4). Catalysed by sulfate adenylyltransferase subunit 1: FSB75_08320; sulfate adenylyltransferase subunit 2: cysD (FSB75_08325).
* Pyruvate + L-Aspartate 4-semialdehyde => (2S,4S)-4-Hydroxy-2,3,4,5-tetrahydrodipicolinate. L-Aspartate 4-semialdehyde + Pyruvate <=> (2S,4S)-4-Hydroxy-2,3,4,5-tetrahydrodipicolinate + H2O (R10147, EC 4.3.3.7). Catalysed by 4-hydroxy-tetrahydrodipicolinate synthase: FSB75_21440.
* (2S,4S)-4-Hydroxy-2,3,4,5-tetrahydrodipicolinate => 2,3,4,5-Tetrahydrodipicolinate. 2,3,4,5-Tetrahydrodipicolinate + NAD+ + H2O <=> (2S,4S)-4-Hydroxy-2,3,4,5-tetrahydrodipicolinate + NADH + H+ (R04198, EC 1.17.1.8). Catalysed by 4-hydroxy-tetrahydrodipicolinate reductase: dapB (FSB75_03580).
* (2S,4S)-4-Hydroxy-2,3,4,5-tetrahydrodipicolinate => 2,3,4,5-Tetrahydrodipicolinate. 2,3,4,5-Tetrahydrodipicolinate + NADP+ + H2O <=> (2S,4S)-4-Hydroxy-2,3,4,5-tetrahydrodipicolinate + NADPH + H+ (R04199, EC 1.17.1.8). Catalysed by 4-hydroxy-tetrahydrodipicolinate reductase: dapB.

Other genes on the map:
* FSB75_17775: aspartate-semialdehyde dehydrogenase [K00133; EC 1.2.1.11]

Name of this pathway: Monobactam biosynthesis - Flavisolibacter ginsenosidimutans
KEGG pathway fgg00261
Class: Metabolism > Biosynthesis of other secondary metabolites
